Pathway: Terpenoid backbone biosynthesis - Thauera chlorobenzoica
KEGG pathway tcl00900
Organism: Thauera chlorobenzoica (Prokaryotes > Bacteria > Betaproteobacteria > Thauera)
Derived from the reference map by orthology, which does not show that the pathway is active here.
Class: Metabolism > Metabolism of terpenoids and polyketides

Terpenoids, also known as isoprenoids, are a large class of natural products consisting of isoprene (C5) units. There are two biosynthetic pathways, the mevalonate pathway and the non-mevalonate pathway or the MEP/DOXP pathway, for the terpenoid building blocks: isopentenyl diphosphate (IPP) and dimethylallyl diphosphate (DMAPP). The action of prenyltransferases then generates higher-order building blocks: geranyl diphosphate (GPP), farsenyl diphosphate (FPP), and geranylgeranyl diphosphate (GGPP), which are the precursors of monoterpenoids (C10), sesquiterpenoids (C15), and diterpenoids (C20), respectively. Condensation of these building blocks gives rise to the precursors of sterols (C30) and carotenoids (C40). The MEP/DOXP pathway is absent in higher animals and fungi, but in green plants the MEP/DOXP and mevalonate pathways co-exist in separate cellular compartments. The MEP/DOXP pathway, operating in the plastids, is responsible for the formation of essential oil monoterpenes and linalyl acetate, some sesquiterpenes, diterpenes, and carotenoids and phytol. The mevalonate pathway, operating in the cytosol, gives rise to triterpenes, sterols, and most sesquiterpenes.

## C5 isoprenoid biosynthesis, non-mevalonate pathway (module M00096, complete in this genome)
1) D-Glyceraldehyde 3-phosphate + Pyruvate <=> 1-Deoxy-D-xylulose 5-phosphate. Pyruvate + D-Glyceraldehyde 3-phosphate <=> 1-Deoxy-D-xylulose 5-phosphate + CO2 (R05636, EC 2.2.1.7). Catalysed by 1-deoxy-D-xylulose-5-phosphate synthase: Tchl_2479.
2) 1-Deoxy-D-xylulose 5-phosphate => 2-C-Methyl-D-erythritol 4-phosphate. 2-C-Methyl-D-erythritol 4-phosphate + NADP+ <=> 1-Deoxy-D-xylulose 5-phosphate + NADPH + H+ (R05688, EC 1.1.1.267). Catalysed by 1-deoxy-D-xylulose-5-phosphate reductoisomerase: Tchl_2766.
3) 2-C-Methyl-D-erythritol 4-phosphate => 4-(Cytidine 5'-diphospho)-2-C-methyl-D-erythritol. 2-C-Methyl-D-erythritol 4-phosphate + CTP <=> 4-(Cytidine 5'-diphospho)-2-C-methyl-D-erythritol + Diphosphate (R05633, EC 2.7.7.60). Catalysed by 2-C-methyl-D-erythritol 4-phosphate cytidylyltransferase: Tchl_2656.
4) 4-(Cytidine 5'-diphospho)-2-C-methyl-D-erythritol => 2-Phospho-4-(cytidine 5'-diphospho)-2-C-methyl-D-erythritol. 4-(Cytidine 5'-diphospho)-2-C-methyl-D-erythritol + ATP <=> 2-Phospho-4-(cytidine 5'-diphospho)-2-C-methyl-D-erythritol + ADP (R05634, EC 2.7.1.148). Catalysed by 4-diphosphocytidyl-2-C-methyl-D-erythritol kinase: Tchl_0574.
5) 2-Phospho-4-(cytidine 5'-diphospho)-2-C-methyl-D-erythritol => 2-C-Methyl-D-erythritol 2,4-cyclodiphosphate. 2-Phospho-4-(cytidine 5'-diphospho)-2-C-methyl-D-erythritol <=> 2-C-Methyl-D-erythritol 2,4-cyclodiphosphate + CMP (R05637, EC 4.6.1.12). Catalysed by 2-C-methyl-D-erythritol 2,4-cyclodiphosphate synthase: Tchl_2657.
6) 2-C-Methyl-D-erythritol 2,4-cyclodiphosphate => 1-Hydroxy-2-methyl-2-butenyl 4-diphosphate. 2-C-Methyl-D-erythritol 2,4-cyclodiphosphate + 2 Reduced ferredoxin <=> 1-Hydroxy-2-methyl-2-butenyl 4-diphosphate + H2O + 2 Oxidized ferredoxin (R08689, EC 1.17.7.1). Catalysed by (E)-4-hydroxy-3-methylbut-2-enyl-diphosphate synthase: Tchl_0953. Alternatively: 1-Hydroxy-2-methyl-2-butenyl 4-diphosphate + H2O + Oxidized flavodoxin <=> 2-C-Methyl-D-erythritol 2,4-cyclodiphosphate + Reduced flavodoxin (R10859, EC 1.17.7.3). Catalysed by (E)-4-hydroxy-3-methylbut-2-enyl-diphosphate synthase: Tchl_0953.
7) 1-Hydroxy-2-methyl-2-butenyl 4-diphosphate => Isopentenyl diphosphate. 1-Hydroxy-2-methyl-2-butenyl 4-diphosphate + 2 Reduced ferredoxin + 2 H+ <=> Isopentenyl diphosphate + 2 Oxidized ferredoxin + H2O (R05884, EC 1.17.7.4). Catalysed by 4-hydroxy-3-methylbut-2-en-1-yl diphosphate reductase: Tchl_2484.
8) Isopentenyl diphosphate <=> Dimethylallyl diphosphate (R01123, EC 5.3.3.2). Catalysed by isopentenyl-diphosphate Delta-isomerase: Tchl_3083.

## C10-C20 isoprenoid biosynthesis, bacteria (module M00364, complete in this genome)
1) Dimethylallyl diphosphate + Isopentenyl diphosphate => Geranyl diphosphate. Dimethylallyl diphosphate + Isopentenyl diphosphate <=> Diphosphate + Geranyl diphosphate (R01658, EC 2.5.1.1). Catalysed by farnesyl diphosphate synthase: Tchl_2480.
2) Geranyl diphosphate + Isopentenyl diphosphate => trans,trans-Farnesyl diphosphate. Geranyl diphosphate + Isopentenyl diphosphate <=> Diphosphate + trans,trans-Farnesyl diphosphate (R02003, EC 2.5.1.10). Catalysed by farnesyl diphosphate synthase: Tchl_2480.
3) trans,trans-Farnesyl diphosphate + Isopentenyl diphosphate => Geranylgeranyl diphosphate. Reaction R02061. No gene is listed for this step.

## Further reactions
- Acetyl-CoA <=> Acetoacetyl-CoA. 2 Acetyl-CoA <=> CoA + Acetoacetyl-CoA (R00238, EC 2.3.1.9). Catalysed by acetyl-CoA C-acetyltransferase: Tchl_1880, Tchl_1083, Tchl_3421, Tchl_2534.
- trans-Anhydromevalonate 5-phosphate => Isopentenyl phosphate. trans-Anhydromevalonate 5-phosphate <=> Isopentenyl phosphate + CO2 (R12895, EC 4.1.1.126). Catalysed by flavin prenyltransferase: Tchl_1913, Tchl_3089, Tchl_3081.
- 1-Hydroxy-2-methyl-2-butenyl 4-diphosphate => Dimethylallyl diphosphate. Dimethylallyl diphosphate + 2 Oxidized ferredoxin + H2O <=> 1-Hydroxy-2-methyl-2-butenyl 4-diphosphate + 2 Reduced ferredoxin + 2 H+ (R08210, EC 1.17.7.4). Catalysed by 4-hydroxy-3-methylbut-2-en-1-yl diphosphate reductase: Tchl_2484.
- trans,trans-Farnesyl diphosphate => di-trans,poly-cis-Undecaprenyl diphosphate. trans,trans-Farnesyl diphosphate + 8 Isopentenyl diphosphate <=> di-trans,poly-cis-Undecaprenyl diphosphate + 8 Diphosphate (R06447, EC 2.5.1.31). Catalysed by undecaprenyl diphosphate synthase: Tchl_2768.
- trans,trans-Farnesyl diphosphate => all-trans-Octaprenyl diphosphate. trans,trans-Farnesyl diphosphate + 5 Isopentenyl diphosphate <=> all-trans-Octaprenyl diphosphate + 5 Diphosphate (R09248, EC 2.5.1.90). Catalysed by octaprenyl-diphosphate synthase: Tchl_1878.
- S-Farnesyl protein => Protein C-terminal S-farnesyl-L-cysteine. S-Farnesyl protein + H2O <=> Protein C-terminal S-farnesyl-L-cysteine + Peptide (R09845, EC 3.4.24.84). Catalysed by STE24 endopeptidase: Tchl_2280.

## Modules complete in this genome
- C10-C20 isoprenoid biosynthesis, bacteria (M00364)
- C5 isoprenoid biosynthesis, non-mevalonate pathway (M00096)
